Pathway: Nitrotoluene degradation - Thermochromatium tepidum
KEGG pathway ttp00633
Organism: Thermochromatium tepidum (Prokaryotes > Bacteria > other Gammaproteobacteria > Thermochromatium)
Derived from the reference map by orthology, which does not show that the pathway is active here.
Class: Metabolism > Xenobiotics biodegradation and metabolism

## Reactions
* 2,4-Diamino-6-nitrotoluene <=> 2,4-Diamino-6-hydroxylaminotoluene (R08034, EC 1.12.99.6). Catalysed by hydrogenase large subunit: E6P07_00145, E6P07_06975, E6P07_07995, E6P07_08210; hydrogenase small subunit: E6P07_00130, E6P07_07980, E6P07_08195.
* 2,4-Diamino-6-hydroxylaminotoluene <=> 2,4,6-Triaminotoluene (R08035, EC 1.8.1.22). Catalysed by dissimilatory sulfite reductase alpha subunit: dsrA (E6P07_09390); dissimilatory sulfite reductase beta subunit: dsrB (E6P07_09385); dissimilatory sulfite reductase flavoprotein subunit: E6P07_09350.
